Organism: Lepidopterella palustris CBS 459.81. Proteins placed by automatic annotation (unreviewed entries).

Sub-pathway: (S)-tetrahydrodipicolinate from L-aspartate
Step 2 of 4: aspartate-semialdehyde dehydrogenase (EC 1.2.1.11). Genes: K432DRAFT_347656 (A0A8E2JHX2)
  L-aspartate 4-semialdehyde + phosphate + NADP(+) = 4-phospho-L-aspartate + NADPH + H(+) [RHEA:24284]

Pathway: L-lysine biosynthesis via DAP pathway (amino-acid biosynthesis) in Lepidopterella palustris CBS 459.81.
